MapMan bin: External stimuli response > salinity > SOS (Salt Overly Sensitive) signalling pathway > SOS3-SOS2 signalling > protein kinase (SOS2)
Species: Davidia involucrata
Database: MapMan bin assignment (PLAZA 5.0)
Identifier: 26.6.1.1.2
Parent bin: External stimuli response > salinity > SOS (Salt Overly Sensitive) signalling pathway > SOS3-SOS2 signalling

Genes assigned to this bin (1):
- Dinv22011
